A KEGG organism pathway
Organism: Acinetobacter piscicola (Prokaryotes > Bacteria > other Gammaproteobacteria > Acinetobacter)
The steps and any description are KEGG's general ones. This genome's genes are matched to them by orthology.
Only part of this genome's gene assignments is listed here.

Reactions
UDP-N-acetyl-alpha-D-glucosamine => UDP-3-O-(3-hydroxytetradecanoyl)-N-acetylglucosamine. (3R)-3-Hydroxytetradecanoyl-[acyl-carrier protein] + UDP-N-acetyl-alpha-D-glucosamine <=> Acyl-carrier protein + UDP-3-O-(3-hydroxytetradecanoyl)-N-acetylglucosamine (R04567, EC 2.3.1.129). Catalysed by UDP-N-acetylglucosamine acyltransferase: lpxA (ACDW34_07430).
UDP-3-O-(3-hydroxytetradecanoyl)-N-acetylglucosamine => UDP-3-O-(3-hydroxytetradecanoyl)-D-glucosamine. UDP-3-O-(3-hydroxytetradecanoyl)-N-acetylglucosamine + H2O <=> UDP-3-O-(3-hydroxytetradecanoyl)-D-glucosamine + Acetate (R04587, EC 3.5.1.108). Catalysed by UDP-3-O-[3-hydroxymyristoyl] N-acetylglucosamine deacetylase: lpxC (ACDW34_17035).
UDP-2,3-bis(3-hydroxytetradecanoyl)glucosamine + Lipid X => Lipid A disaccharide. UDP-2,3-bis(3-hydroxytetradecanoyl)glucosamine + Lipid X <=> UDP + Lipid A disaccharide (R04606, EC 2.4.1.182). Catalysed by lipid-A-disaccharide synthase: lpxB (ACDW34_07950).
Lipid A disaccharide => 2,3,2'3'-Tetrakis(3-hydroxytetradecanoyl)-D-glucosaminyl-1,6-beta-D-glucosamine 1,4'-bisphosphate. ATP + Lipid A disaccharide <=> ADP + 2,3,2'3'-Tetrakis(3-hydroxytetradecanoyl)-D-glucosaminyl-1,6-beta-D-glucosamine 1,4'-bisphosphate (R04657, EC 2.7.1.130). Catalysed by tetraacyldisaccharide 4'-kinase: lpxK (ACDW34_06795).
1-Dephospho-KDO2-lipid A => 1-PEtN-KDO2-lipid A. Phosphatidylethanolamine + 1-Dephospho-KDO2-lipid A <=> Diacylglycerol + 1-PEtN-KDO2-lipid A (R12202, EC 2.7.8.43). Catalysed by lipid A ethanolaminephosphotransferase: ACDW34_05125.
KDO2-lipid A => KDO2-lipid A 1-(2-aminoethyl diphosphate). Phosphatidylethanolamine + KDO2-lipid A <=> Diacylglycerol + KDO2-lipid A 1-(2-aminoethyl diphosphate) (R11555, EC 2.7.8.43). Catalysed by lipid A ethanolaminephosphotransferase: ACDW34_05125.
KDO2-lipid A 1-(2-aminoethyl diphosphate) => KDO2-lipid A 1,4'-bis(2-aminoethyl diphosphate). Phosphatidylethanolamine + KDO2-lipid A 1-(2-aminoethyl diphosphate) <=> Diacylglycerol + KDO2-lipid A 1,4'-bis(2-aminoethyl diphosphate) (R11557, EC 2.7.8.43). Catalysed by lipid A ethanolaminephosphotransferase: ACDW34_05125.
KDO2-lipid A => (S)-2-Hydroxymyristate-modified lipid A. KDO2-lipid A + 2-Oxoglutarate + Oxygen <=> (S)-2-Hydroxymyristate-modified lipid A + Succinate + CO2 (R12210, EC 1.14.11.-). Catalysed by beta-hydroxylase: lpxO (ACDW34_01565).

The pathway described above: Lipopolysaccharide biosynthesis - Acinetobacter piscicola
KEGG pathway apis00540
Class: Metabolism > Glycan biosynthesis and metabolism
